fatty acid β-oxidation II (peroxisome)

Organism: Zea mays M162W
Source: MaizeGDB_E2P2_M162W E2P2 pathway table (computationally predicted pathway/genome database)

Reaction steps:
1. a 2,3,4-saturated fatty acid + coenzyme A + ATP => a 2,3,4-saturated fatty acyl CoA + diphosphate + AMP (EC 6.2.1; ACYLCOASYN-RXN)
   no enzyme is linked to this step in the database
2. a 2,3,4-saturated fatty acyl CoA + dioxygen => a (2E)-2-enoyl-CoA + hydrogen peroxide (EC 1.3.3.6; RXN-11026)
   enzyme: acyl-CoA oxidase, encoded by Zm00033ab018070, Zm00033ab087590, Zm00033ab090500, Zm00033ab129910, Zm00033ab145050, Zm00033ab156470, Zm00033ab176960, Zm00033ab179640, Zm00033ab275050, Zm00033ab299250, Zm00033ab397800, Zm00033ab401550, Zm00033ab447410
3. a (2E)-2-enoyl-CoA + H2O <=> a 2,3,4-saturated (3S)-3-hydroxyacyl-CoA (EC 4.2.1.17; ENOYL-COA-HYDRAT-RXN)
   enzyme: enoyl-CoA hydratase, encoded by Zm00033ab024060, Zm00033ab122110, Zm00033ab122200, Zm00033ab215880, Zm00033ab251430, Zm00033ab251440, Zm00033ab263950, Zm00033ab303120, Zm00033ab337790, Zm00033ab360820
4. a 2,3,4-saturated (3S)-3-hydroxyacyl-CoA + NAD+ <=> a 2,3,4-saturated 3-oxoacyl-CoA + NADH + H+ (EC 1.1.1.35; OHACYL-COA-DEHYDROG-RXN)
   enzyme: 3-hydroxyacyl-CoA dehydrogenase, encoded by Zm00033ab215880, Zm00033ab251430, Zm00033ab251440, Zm00033ab303120, Zm00033ab360820, Zm00033ab391070
5. a 2,3,4-saturated 3-oxoacyl-CoA + coenzyme A => a 2,3,4-saturated fatty acyl CoA + acetyl-CoA (EC 2.3.1.16; KETOACYLCOATHIOL-RXN)
   enzyme: acetyl-CoA C-acyltransferase, encoded by Zm00033ab014300, Zm00033ab027510, Zm00033ab098310, Zm00033ab099190, Zm00033ab185470, Zm00033ab235050, Zm00033ab244350, Zm00033ab274130, Zm00033ab342030, Zm00033ab353290

Genes (34): Zm00033ab018070, Zm00033ab087590, Zm00033ab090500, Zm00033ab129910, Zm00033ab145050, Zm00033ab156470, Zm00033ab176960, Zm00033ab179640, Zm00033ab275050, Zm00033ab299250, Zm00033ab397800, Zm00033ab401550, Zm00033ab447410, Zm00033ab024060, Zm00033ab122110, Zm00033ab122200, Zm00033ab215880, Zm00033ab251430, Zm00033ab251440, Zm00033ab263950, Zm00033ab303120, Zm00033ab337790, Zm00033ab360820, Zm00033ab391070, Zm00033ab014300, Zm00033ab027510, Zm00033ab098310, Zm00033ab099190, Zm00033ab185470, Zm00033ab235050, Zm00033ab244350, Zm00033ab274130, Zm00033ab342030, Zm00033ab353290

Identifier: PWY-5136
Synonyms: fatty acid β-oxidation II (plants)
Pathway class: Fatty Acid Degradation
Part of: superpathway of glyoxylate cycle and fatty acid degradation
Linked pathways: a (2E)-2-enoyl-CoA -> fatty acid β-oxidation III (unsaturated, odd number); a 2,3,4-saturated (3S)-3-hydroxyacyl-CoA -> unsaturated, even numbered fatty acid β-oxidation
Evidence in the reference record: computational

Summary (from the reference record of this pathway):
The major site for fatty acid β-oxidation in animal cells is the mitochondrion. In plant cells, on the other side, the major sites are the peroxisome and glyoxysome (a specialized peroxisome found only in germinating seeds). The mitochondrion is also active, but is most likely reponsible only for degradation of branched-chain fatty acids. Another major difference lies in the structure of the enzymes. In animal mitochondria each enzyme of β-oxidation is a separate soluble protein. In contrast, plant peroxisomes and glyoxysomes contain multifunctional proteins (MFP) that catalyze multiple steps of the pathway. The main biochemical difference between the animal and bacterial β-oxidation pathway (see fatty acid β-oxidation I (generic)) and the plant peroxisomal counterpart lies in the first step, which converts an acyl-CoA to a (2E)-2-enoyl-CoA. In bacteria or animal mitochondria, this reaction is catalyzed by acyl-CoA dehydrogenase. The electrons removed by the oxidation pass through the respiratory chain to oxygen, generating water as the final product. In plant peroxisomes, this reaction is catalyzed by short-chain acyl-CoA oxidase. The electrons pass directly to oxygen and produce hydrogen peroxide, which is immediately cleaved by peroxisomal catalases. It is still debated whether fatty acids are activated to acyl-CoAs prior or after their transportation into peroxisomes. Two peroxisomal acyl-CoA synthetases have been recently identified and characterized from Arabidopsis thaliana [PMID 12366803]. Both enzymes are able to activate the full spectrum of fatty acids naturally found in the seed, and both genes are strongly induced during seed germination. These observations suggest that the two peroxisomal enzymes are involved in the fatty acid β-oxidation pathway.
